A KEGG organism pathway
Organism: Celerinatantimonas diazotrophica (Prokaryotes > Bacteria > other Gammaproteobacteria > Celerinatantimonas)
Derived from the reference map by orthology, which does not show that the pathway is active here.

[Reaction sequence 1]
(1) 5-Phospho-alpha-D-ribose 1-diphosphate + L-Glutamine => 5-Phosphoribosylamine. 5-Phosphoribosylamine + Diphosphate + L-Glutamate <=> L-Glutamine + 5-Phospho-alpha-D-ribose 1-diphosphate + H2O (R01072, EC 2.4.2.14). Catalysed by amidophosphoribosyltransferase: purF (CEDIAZO_02074).
(2) 5-Phosphoribosylamine => 5'-Phosphoribosylglycinamide. ATP + 5-Phosphoribosylamine + Glycine <=> ADP + Orthophosphate + 5'-Phosphoribosylglycinamide (R04144, EC 6.3.4.13). Catalysed by phosphoribosylamine---glycine ligase: purD (CEDIAZO_03281).
(3) 5'-Phosphoribosylglycinamide => 5'-Phosphoribosyl-N-formylglycinamide. 10-Formyltetrahydrofolate + 5'-Phosphoribosylglycinamide <=> Tetrahydrofolate + 5'-Phosphoribosyl-N-formylglycinamide (R04325, EC 2.1.2.2). Catalysed by phosphoribosylglycinamide formyltransferase 1: purN (CEDIAZO_02526). Alternatively: Formate + ATP + 5'-Phosphoribosylglycinamide <=> ADP + Orthophosphate + 5'-Phosphoribosyl-N-formylglycinamide (R06974, EC 6.3.1.21). Catalysed by phosphoribosylglycinamide formyltransferase 2: purT (CEDIAZO_01837).
(4) 5'-Phosphoribosyl-N-formylglycinamide => 2-(Formamido)-N1-(5'-phosphoribosyl)acetamidine. ATP + 5'-Phosphoribosyl-N-formylglycinamide + L-Glutamine + H2O <=> ADP + Orthophosphate + 2-(Formamido)-N1-(5'-phosphoribosyl)acetamidine + L-Glutamate (R04463, EC 6.3.5.3). Catalysed by phosphoribosylformylglycinamidine synthase: purL (CEDIAZO_02551).
(5) 2-(Formamido)-N1-(5'-phosphoribosyl)acetamidine => Aminoimidazole ribotide. ATP + 2-(Formamido)-N1-(5'-phosphoribosyl)acetamidine <=> ADP + Orthophosphate + Aminoimidazole ribotide (R04208, EC 6.3.3.1). Catalysed by phosphoribosylformylglycinamidine cyclo-ligase: purM (CEDIAZO_02525).
(6) Aminoimidazole ribotide => 5-Carboxyamino-1-(5-phospho-D-ribosyl)imidazole. ATP + Aminoimidazole ribotide + HCO3- <=> ADP + Orthophosphate + 5-Carboxyamino-1-(5-phospho-D-ribosyl)imidazole (R07404, EC 6.3.4.18). Catalysed by 5-(carboxyamino)imidazole ribonucleotide synthase: purK (CEDIAZO_00432).
(7) 5-Carboxyamino-1-(5-phospho-D-ribosyl)imidazole <=> 1-(5-Phospho-D-ribosyl)-5-amino-4-imidazolecarboxylate (R07405, EC 5.4.99.18). Catalysed by 5-(carboxyamino)imidazole ribonucleotide mutase: purE (CEDIAZO_00433).
(8) 1-(5-Phospho-D-ribosyl)-5-amino-4-imidazolecarboxylate <=> 1-(5'-Phosphoribosyl)-5-amino-4-(N-succinocarboxamide)-imidazole. ATP + 1-(5-Phospho-D-ribosyl)-5-amino-4-imidazolecarboxylate + L-Aspartate <=> ADP + Orthophosphate + 1-(5'-Phosphoribosyl)-5-amino-4-(N-succinocarboxamide)-imidazole (R04591, EC 6.3.2.6). Catalysed by phosphoribosylaminoimidazole-succinocarboxamide synthase: purC (CEDIAZO_01731).
(9) 1-(5'-Phosphoribosyl)-5-amino-4-(N-succinocarboxamide)-imidazole <=> 1-(5'-Phosphoribosyl)-5-amino-4-imidazolecarboxamide. 1-(5'-Phosphoribosyl)-5-amino-4-(N-succinocarboxamide)-imidazole <=> Fumarate + 1-(5'-Phosphoribosyl)-5-amino-4-imidazolecarboxamide (R04559, EC 4.3.2.2). Catalysed by adenylosuccinate lyase: purB (CEDIAZO_01711).
(10) 1-(5'-Phosphoribosyl)-5-amino-4-imidazolecarboxamide => 1-(5'-Phosphoribosyl)-5-formamido-4-imidazolecarboxamide. 10-Formyltetrahydrofolate + 1-(5'-Phosphoribosyl)-5-amino-4-imidazolecarboxamide <=> Tetrahydrofolate + 1-(5'-Phosphoribosyl)-5-formamido-4-imidazolecarboxamide (R04560, EC 2.1.2.3). Catalysed by phosphoribosylaminoimidazolecarboxamide formyltransferase / IMP cyclohydrolase: purH (CEDIAZO_03280).
(11) 1-(5'-Phosphoribosyl)-5-formamido-4-imidazolecarboxamide <=> IMP. IMP + H2O <=> 1-(5'-Phosphoribosyl)-5-formamido-4-imidazolecarboxamide (R01127, EC 3.5.4.10). Catalysed by phosphoribosylaminoimidazolecarboxamide formyltransferase / IMP cyclohydrolase: purH.

[Reaction sequence 2]
(1) IMP => Xanthosine 5'-phosphate. IMP + NAD+ + H2O <=> Xanthosine 5'-phosphate + NADH + H+ (R01130, EC 1.1.1.205). Catalysed by IMP dehydrogenase: guaB (CEDIAZO_02639).
(2) Xanthosine 5'-phosphate => GMP. ATP + Xanthosine 5'-phosphate + Ammonia <=> AMP + Diphosphate + GMP (R01230, EC 6.3.5.2). Catalysed by GMP synthase (glutamine-hydrolysing): guaA (CEDIAZO_02638). Alternatively: ATP + Xanthosine 5'-phosphate + L-Glutamine + H2O <=> AMP + Diphosphate + GMP + L-Glutamate (R01231, EC 6.3.5.2). Catalysed by GMP synthase (glutamine-hydrolysing): guaA.
(3) GMP <=> GDP. ATP + GMP <=> ADP + GDP (R00332, EC 2.7.4.8). Catalysed by guanylate kinase: gmk (CEDIAZO_00240).
(4) GDP <=> GTP. ATP + GDP <=> ADP + GTP (R00330, EC 2.7.4.6). Catalysed by nucleoside-diphosphate kinase: ndk (CEDIAZO_01236).

[Reaction sequence 3]
(1) IMP => N6-(1,2-Dicarboxyethyl)-AMP. GTP + IMP + L-Aspartate <=> GDP + Orthophosphate + N6-(1,2-Dicarboxyethyl)-AMP (R01135, EC 6.3.4.4). Catalysed by adenylosuccinate synthase: purA (CEDIAZO_03169).
(2) N6-(1,2-Dicarboxyethyl)-AMP => AMP. N6-(1,2-Dicarboxyethyl)-AMP <=> Fumarate + AMP (R01083, EC 4.3.2.2). Catalysed by adenylosuccinate lyase: purB.
(3) AMP <=> ADP. ATP + AMP <=> 2 ADP (R00127, EC 2.7.4.3). Catalysed by adenylate kinase: adk (CEDIAZO_01614).
(4) ADP <=> ATP. ATP + NDP <=> ADP + Nucleoside triphosphate (R00331, EC 2.7.4.6). Catalysed by nucleoside-diphosphate kinase: ndk.

[Reaction sequence 4]
(1) ADP => dADP. dADP + Thioredoxin disulfide + H2O <=> Thioredoxin + ADP (R02017, EC 1.17.4.1). Catalysed by ribonucleoside-diphosphate reductase alpha chain: nrdA (CEDIAZO_01296); ribonucleoside-diphosphate reductase beta chain: nrdB (CEDIAZO_01295).
(2) dADP <=> dATP. ATP + dADP <=> ADP + dATP (R01137, EC 2.7.4.6). Catalysed by nucleoside-diphosphate kinase: ndk.
(3) New starting compound: GDP => dGDP. dGDP + Thioredoxin disulfide + H2O <=> GDP + Thioredoxin (R02019, EC 1.17.4.1). Catalysed by ribonucleoside-diphosphate reductase alpha chain: nrdA; ribonucleoside-diphosphate reductase beta chain: nrdB.
(4) dGDP <=> dGTP. ATP + dGDP <=> ADP + dGTP (R01857, EC 2.7.4.6). Catalysed by nucleoside-diphosphate kinase: ndk.
(5) New starting compound: CDP => dCDP. dCDP + Thioredoxin disulfide + H2O <=> Thioredoxin + CDP (R02024, EC 1.17.4.1). Catalysed by ribonucleoside-diphosphate reductase alpha chain: nrdA; ribonucleoside-diphosphate reductase beta chain: nrdB.
(6) dCDP => dCTP. ATP + dCDP <=> ADP + dCTP (R02326, EC 2.7.4.6). Catalysed by nucleoside-diphosphate kinase: ndk.
(7) New starting compound: UDP => dUDP. dUDP + Thioredoxin disulfide + H2O <=> Thioredoxin + UDP (R02018, EC 1.17.4.1). Catalysed by ribonucleoside-diphosphate reductase alpha chain: nrdA; ribonucleoside-diphosphate reductase beta chain: nrdB.
(8) dUDP => dUTP. ATP + dUDP <=> ADP + dUTP (R02331, EC 2.7.4.6). Catalysed by nucleoside-diphosphate kinase: ndk.

[Reaction sequence 5 (genes listed for only part of it)]
(1) AMP => IMP. Reaction R00181. No gene is listed for this step.
(2) IMP => Inosine. IMP + H2O <=> Inosine + Orthophosphate (R01126, EC 3.1.3.5). Catalysed by 5'/3'-nucleotidase: surE (CEDIAZO_01113).
(3) From the substrate of step 1: AMP => Adenosine. AMP + H2O <=> Adenosine + Orthophosphate (R00183, EC 3.1.3.5). Catalysed by 5'/3'-nucleotidase: surE.
(4) Adenosine => Inosine. Adenosine + H2O <=> Inosine + Ammonia (R01560, EC 3.5.4.4). Catalysed by adenosine deaminase: add (CEDIAZO_01032); purine-nucleoside/S-methyl-5'-thioadenosine phosphorylase / adenosine deaminase: yfiH (CEDIAZO_00947).
(5) Inosine <=> Hypoxanthine. Inosine + Orthophosphate <=> Hypoxanthine + alpha-D-Ribose 1-phosphate (R01863, EC 2.4.2.1). Catalysed by purine-nucleoside phosphorylase: deoD (CEDIAZO_01035), deoD3 (CEDIAZO_03020); purine-nucleoside/S-methyl-5'-thioadenosine phosphorylase / adenosine deaminase: yfiH.
(6) Hypoxanthine => Xanthine. Reaction R01768 or R01769. No gene is listed for this step.
(7) Xanthine => Urate. Reaction R02103 or R02107. No gene is listed for this step.

[Reaction sequence 6 (genes listed for only part of it)]
(1) GMP => Guanosine. GMP + H2O <=> Guanosine + Orthophosphate (R01227, EC 3.1.3.5). Catalysed by 5'/3'-nucleotidase: surE.
(2) Guanosine <=> Guanine. Guanosine + Orthophosphate <=> Guanine + alpha-D-Ribose 1-phosphate (R02147, EC 2.4.2.1). Catalysed by purine-nucleoside phosphorylase: deoD, deoD3; purine-nucleoside/S-methyl-5'-thioadenosine phosphorylase / adenosine deaminase: yfiH.
(3) Guanine => Xanthine. Reaction R01676. No gene is listed for this step.
(4) Xanthine => Urate. Reaction R02103 or R02107. No gene is listed for this step.

[Further reactions]
D-Ribose 5-phosphate => 5-Phospho-alpha-D-ribose 1-diphosphate. ATP + D-Ribose 5-phosphate <=> AMP + 5-Phospho-alpha-D-ribose 1-diphosphate (R01049, EC 2.7.6.1). Catalysed by ribose-phosphate pyrophosphokinase: prs (CEDIAZO_01437).
1-(5'-Phosphoribosyl)-5-amino-4-imidazolecarboxamide <=> 5-Amino-4-imidazolecarboxyamide. 1-(5'-Phosphoribosyl)-5-amino-4-imidazolecarboxamide + Diphosphate <=> 5-Amino-4-imidazolecarboxyamide + 5-Phospho-alpha-D-ribose 1-diphosphate (R04378, EC 2.4.2.7). Catalysed by adenine phosphoribosyltransferase: apt (CEDIAZO_01735).
AMP => Adenine. AMP + H2O <=> Adenine + D-Ribose 5-phosphate (R00182, EC 3.2.2.4). Catalysed by pyrimidine/purine-5'-nucleotide nucleosidase: ppnN (CEDIAZO_01179).
Adenine => Hypoxanthine. Adenine + H2O <=> Hypoxanthine + Ammonia (R01244, EC 3.5.4.2). Catalysed by adenine deaminase: CEDIAZO_03061.
Hypoxanthine => IMP. IMP + Diphosphate <=> Hypoxanthine + 5-Phospho-alpha-D-ribose 1-diphosphate (R01132, EC 2.4.2.8). Catalysed by hypoxanthine phosphoribosyltransferase: hpt_1 (CEDIAZO_00790), hpt_2 (CEDIAZO_01089).
Adenine <=> Deoxyadenosine. Deoxyadenosine + Orthophosphate <=> Adenine + 2-Deoxy-D-ribose 1-phosphate (R02557, EC 2.4.2.1). Catalysed by purine-nucleoside phosphorylase: deoD, deoD3.
dAMP <=> dADP. ATP + dAMP <=> ADP + dADP (R01547, EC 2.7.4.3). Catalysed by adenylate kinase: adk.
dAMP <=> Deoxyadenosine. dAMP + H2O <=> Deoxyadenosine + Orthophosphate (R02088, EC 3.1.3.5, 3.1.3.89). Catalysed by 5'/3'-nucleotidase: surE; 5'-deoxynucleotidase: yfbR (CEDIAZO_01289).
Deoxyadenosine => Deoxyinosine. Deoxyadenosine + H2O <=> Deoxyinosine + Ammonia (R02556, EC 3.5.4.4). Catalysed by adenosine deaminase: add.
Deoxyinosine <=> Hypoxanthine. Deoxyinosine + Orthophosphate <=> Hypoxanthine + 2-Deoxy-D-ribose 1-phosphate (R02748, EC 2.4.2.1). Catalysed by purine-nucleoside phosphorylase: deoD, deoD3.
AMP <=> Adenine. AMP + Diphosphate <=> Adenine + 5-Phospho-alpha-D-ribose 1-diphosphate (R00190, EC 2.4.2.7). Catalysed by adenine phosphoribosyltransferase: apt.
Adenosine <=> Adenine. Adenosine + Orthophosphate <=> Adenine + alpha-D-Ribose 1-phosphate (R01561, EC 2.4.2.1). Catalysed by purine-nucleoside phosphorylase: deoD, deoD3; purine-nucleoside/S-methyl-5'-thioadenosine phosphorylase / adenosine deaminase: yfiH.
Xanthine => Xanthosine 5'-phosphate. Xanthosine 5'-phosphate + Diphosphate <=> Xanthine + 5-Phospho-alpha-D-ribose 1-diphosphate (R02142, EC 2.4.2.22, 2.4.2.8). Catalysed by hypoxanthine phosphoribosyltransferase: hpt_1, hpt_2; xanthine phosphoribosyltransferase: gpt (CEDIAZO_02463).
Xanthosine 5'-phosphate => Xanthosine. Xanthosine 5'-phosphate + H2O <=> Xanthosine + Orthophosphate (R02719, EC 3.1.3.5). Catalysed by 5'/3'-nucleotidase: surE.
Xanthosine <=> Xanthine. Xanthosine + Orthophosphate <=> Xanthine + alpha-D-Ribose 1-phosphate (R02297, EC 2.4.2.1). Catalysed by purine-nucleoside phosphorylase: deoD, deoD3.
(S)-Allantoin <=> (R)(-)-Allantoin (R03925, EC 5.1.99.3). Catalysed by allantoin racemase: hyuA (CEDIAZO_00572).
Allantoate => (S)-Ureidoglycine. Allantoate + H2O <=> (S)-Ureidoglycine + Ammonia + CO2 (R02423, EC 3.5.3.9). Catalysed by allantoate deiminase: hyuC_1 (CEDIAZO_00585), hyuC_2 (CEDIAZO_03360).
Oxamate => Oxalate + Ammonia. Oxamate + H2O <=> Oxalate + Ammonia (R11617, EC 3.5.1.126). Catalysed by oxamate amidohydrolase: hpxW (CEDIAZO_00583).
(S)-Ureidoglycine => Glycine + Oxalureate. (S)-Ureidoglycine + Glyoxylate <=> Glycine + Oxalureate (R10908, EC 2.6.1.112). Catalysed by (S)-ureidoglycine---glyoxylate transaminase: pucG (CEDIAZO_00584).
P1,P4-Bis(5'-adenosyl)tetraphosphate => ADP. P1,P4-Bis(5'-adenosyl)tetraphosphate + H2O <=> 2 ADP (R00125, EC 3.6.1.41). Catalysed by bis(5'-nucleosyl)-tetraphosphatase (symmetrical): apaH (CEDIAZO_00747).
ATP => AMP. ATP + H2O <=> AMP + Diphosphate (R00087, EC 3.6.1.9). Catalysed by nucleoside triphosphate diphosphatase: mazG (CEDIAZO_01105).
ATP => 3',5'-Cyclic AMP. ATP <=> 3',5'-Cyclic AMP + Diphosphate (R00089, EC 4.6.1.1). Catalysed by adenylate cyclase, class 1: cyaA (CEDIAZO_03683); adenylate cyclase, class 2: cyaB (CEDIAZO_01630).
3',5'-Cyclic AMP => AMP. 3',5'-Cyclic AMP + H2O <=> AMP (R00191, EC 3.1.4.53). Catalysed by 3',5'-cyclic-AMP phosphodiesterase: cpdA_1 (CEDIAZO_00287), cpdA_2 (CEDIAZO_03069).
ATP => dATP. ATP + Formate <=> dATP + CO2 + H2O (R11634, EC 1.1.98.6). Catalysed by ribonucleoside-triphosphate reductase (formate): nrdD (CEDIAZO_02024).
GMP => IMP. IMP + Ammonia + NADP+ <=> GMP + NADPH + H+ (R01134, EC 1.7.1.7). Catalysed by GMP reductase: guaC (CEDIAZO_01562).
Guanine => GMP. GMP + Diphosphate <=> Guanine + 5-Phospho-alpha-D-ribose 1-diphosphate (R01229, EC 2.4.2.22, 2.4.2.8). Catalysed by hypoxanthine phosphoribosyltransferase: hpt_1, hpt_2; xanthine phosphoribosyltransferase: gpt.
dGTP => dGMP. dGTP + H2O <=> dGMP + Diphosphate (R01855, EC 3.6.1.-). Catalysed by XTP/dITP diphosphohydrolase: rdgB (CEDIAZO_01160).
dGMP <=> Deoxyguanosine. dGMP + H2O <=> Deoxyguanosine + Orthophosphate (R01968, EC 3.1.3.5, 3.1.3.89). Catalysed by 5'/3'-nucleotidase: surE; 5'-deoxynucleotidase: yfbR.
dGMP <=> dGDP. ATP + dGMP <=> ADP + dGDP (R02090, EC 2.7.4.8). Catalysed by guanylate kinase: gmk.
N6-Succino-2-amino-2'-deoxyadenylate => dZMP. N6-Succino-2-amino-2'-deoxyadenylate <=> dZMP + Fumarate (R12851, EC 4.3.2.2). Catalysed by adenylosuccinate lyase: purB.
dZMP => dZDP. dZMP + ATP <=> dZDP + ADP (R12852, EC 2.7.4.8). Catalysed by guanylate kinase: gmk.
dZDP => dZTP. dZDP + ATP <=> dZTP + ADP (R12853, EC 2.7.4.6). Catalysed by nucleoside-diphosphate kinase: ndk.
Deoxyguanosine <=> Guanine. Deoxyguanosine + Orthophosphate <=> Guanine + 2-Deoxy-D-ribose 1-phosphate (R01969, EC 2.4.2.1). Catalysed by purine-nucleoside phosphorylase: deoD, deoD3.
dGTP => Deoxyguanosine. dGTP + H2O <=> Deoxyguanosine + Triphosphate (R01856, EC 3.1.5.1). Catalysed by dGTPase: dgt (CEDIAZO_02230), CEDIAZO_02327.
GTP => GMP. GTP + H2O <=> GMP + Diphosphate (R00426, EC 3.6.1.9). Catalysed by nucleoside triphosphate diphosphatase: mazG.
GTP => Guanosine 3'-diphosphate 5'-triphosphate. ATP + GTP <=> AMP + Guanosine 3'-diphosphate 5'-triphosphate (R00429, EC 2.7.6.5). Catalysed by GTP pyrophosphokinase: relA (CEDIAZO_01062); GTP diphosphokinase / guanosine-3',5'-bis(diphosphate) 3'-diphosphatase: spoT (CEDIAZO_00238).
Guanosine 3'-diphosphate 5'-triphosphate <=> Guanosine 3',5'-bis(diphosphate). Guanosine 3'-diphosphate 5'-triphosphate + H2O <=> Guanosine 3',5'-bis(diphosphate) + Orthophosphate (R03409, EC 3.6.1.11, 3.6.1.40). Catalysed by exopolyphosphatase / guanosine-5'-triphosphate,3'-diphosphate pyrophosphatase: ppx (CEDIAZO_01370), gppA (CEDIAZO_03694).
Guanosine 3',5'-bis(diphosphate) <=> GDP. Guanosine 3',5'-bis(diphosphate) + H2O <=> GDP + Diphosphate (R00336, EC 3.1.7.2). Catalysed by GTP diphosphokinase / guanosine-3',5'-bis(diphosphate) 3'-diphosphatase: spoT.
GTP => 3',5'-Cyclic GMP. GTP <=> 3',5'-Cyclic GMP + Diphosphate (R00434, EC 4.6.1.1). Catalysed by adenylate cyclase, class 1: cyaA; adenylate cyclase, class 2: cyaB.
GTP => dGTP. GTP + Formate <=> dGTP + CO2 + H2O (R11633, EC 1.1.98.6). Catalysed by ribonucleoside-triphosphate reductase (formate): nrdD.
IDP <=> ITP. ATP + IDP <=> ADP + ITP (R00722, EC 2.7.4.6). Catalysed by nucleoside-diphosphate kinase: ndk.
ITP => IMP. ITP + H2O <=> IMP + Diphosphate (R00720, EC 3.6.1.66). Catalysed by XTP/dITP diphosphohydrolase: rdgB; nucleoside triphosphate diphosphatase: mazG.
ADP-ribose => D-Ribose 5-phosphate. ADP-ribose + H2O <=> AMP + D-Ribose 5-phosphate (R01054, EC 3.6.1.13, 3.6.1.-). Catalysed by ADP-ribose diphosphatase: nudF_1 (CEDIAZO_00462), nudF_3 (CEDIAZO_03071); ADP compounds hydrolase: nudE (CEDIAZO_03573).
alpha-D-Ribose 1-phosphate <=> D-Ribose 5-phosphate (R01057, EC 5.4.2.2, 5.4.2.7). Catalysed by phosphoglucomutase: pgm (CEDIAZO_01650); phosphopentomutase: deoB (CEDIAZO_01034).
XTP => Xanthosine 5'-phosphate. XTP + H2O <=> Xanthosine 5'-phosphate + Diphosphate (R02720, EC 3.6.1.66). Catalysed by XTP/dITP diphosphohydrolase: rdgB.
dIDP <=> dITP. ATP + dIDP <=> ADP + dITP (R03530, EC 2.7.4.6). Catalysed by nucleoside-diphosphate kinase: ndk.
dITP => 2'-Deoxyinosine 5'-phosphate. dITP + H2O <=> 2'-Deoxyinosine 5'-phosphate + Diphosphate (R03531, EC 3.6.1.66). Catalysed by XTP/dITP diphosphohydrolase: rdgB.
3'-AMP => Adenosine. 3'-AMP + H2O <=> Adenosine + Orthophosphate (R01562, EC 3.1.3.6). Catalysed by 5'/3'-nucleotidase: surE.
Guanosine 3'-phosphate => Guanosine. Guanosine 3'-phosphate + H2O <=> Guanosine + Orthophosphate (R02148, EC 3.1.3.6). Catalysed by 5'/3'-nucleotidase: surE.
Sulfate => Adenylyl sulfate. ATP + Sulfate <=> Diphosphate + Adenylyl sulfate (R00529, EC 2.7.7.4). Catalysed by sulfate adenylyltransferase subunit 1: cysN (CEDIAZO_01337); sulfate adenylyltransferase subunit 2: cysD (CEDIAZO_01336).
Adenylyl sulfate => 3'-Phosphoadenylyl sulfate. ATP + Adenylyl sulfate <=> ADP + 3'-Phosphoadenylyl sulfate (R00509, EC 2.7.1.25). Catalysed by adenylylsulfate kinase: cysC (CEDIAZO_01339).

This pathway is Purine metabolism - Celerinatantimonas diazotrophica.
KEGG pathway cdiz00230
Class: Metabolism > Nucleotide metabolism

[Modules complete in this genome]
De novo purine biosynthesis, PRPP + glutamine => IMP (M00048)
Adenine ribonucleotide biosynthesis, IMP => ADP,ATP (M00049)
Guanine ribonucleotide biosynthesis, IMP => GDP,GTP (M00050)
Deoxyribonucleotide biosynthesis, ADP/GDP/CDP/UDP => dATP/dGTP/dCTP/dUTP (M00053)
PRPP biosynthesis, ribose-5P => PRPP (M00005)
